# Starch and sucrose metabolism - Cedecea lapagei
KEGG pathway clap00500
Organism: Cedecea lapagei (Prokaryotes > Bacteria > Enterobacteria > Cedecea)
Projected from a reference pathway through KEGG orthologs, so not all of it need apply to this organism.
Class: Metabolism > Carbohydrate metabolism

Glycogen biosynthesis, glucose-1P => glycogen/starch (module M00854, complete in this genome):
1) D-Glucose 1-phosphate => UDP-glucose. UTP + D-Glucose 1-phosphate <=> Diphosphate + UDP-glucose (R00289, EC 2.7.7.9). Catalysed by UTP--glucose-1-phosphate uridylyltransferase: galF (NCTC11466_01509), galU (NCTC11466_01955).
2) UDP-glucose => Amylose. Reaction R00292. No gene is listed for this step.
3) From the substrate of step 1: D-Glucose 1-phosphate => ADP-glucose. ATP + D-Glucose 1-phosphate <=> Diphosphate + ADP-glucose (R00948, EC 2.7.7.27). Catalysed by glucose-1-phosphate adenylyltransferase: glgC (NCTC11466_00139).
4) ADP-glucose => Amylose. ADP-glucose + Amylose <=> ADP + Amylose (R02421, EC 2.4.1.21). Catalysed by starch synthase: glgA (NCTC11466_00140).
5) Amylose <=> Starch (R02110, EC 2.4.1.18). Catalysed by 1,4-alpha-glucan branching enzyme: glgB (NCTC11466_00137).

Glycogen degradation, glycogen => glucose-6P (module M00855, complete in this genome):
1) Starch => D-Glucose 1-phosphate. Starch + Orthophosphate <=> Amylose + D-Glucose 1-phosphate (R02111, EC 2.4.1.1). Catalysed by glycogen phosphorylase: malP_2 (NCTC11466_00142), malP_3 (NCTC11466_00148); 4-alpha-glucanotransferase: malQ (NCTC11466_00149); glycogen debranching enzyme: glgX (NCTC11466_00138).
2) D-Glucose 1-phosphate <=> D-Glucose 6-phosphate (R08639, EC 5.4.2.2). Catalysed by phosphoglucomutase: pgm (NCTC11466_03267).

Further reactions:
  D-Glucose => D-Glucose 6-phosphate. ATP + D-Glucose <=> ADP + D-Glucose 6-phosphate (R00299, EC 2.7.1.2). Catalysed by glucokinase: glk (NCTC11466_01208).
  alpha,alpha-Trehalose => D-Glucose. alpha,alpha-Trehalose + H2O <=> 2 D-Glucose (R00010, EC 3.2.1.28). Catalysed by alpha,alpha-trehalase: treA_2 (NCTC11466_02031).
  D-Glucose 6-phosphate <=> D-Fructose 6-phosphate (R00771, EC 5.3.1.9). Catalysed by glucose-6-phosphate isomerase: pgi (NCTC11466_04315); glucose-6-phosphate isomerase, archaeal: NCTC11466_03884, NCTC11466_03885.
  UDP-glucose + D-Glucose 6-phosphate => alpha,alpha'-Trehalose 6-phosphate. UDP-glucose + alpha-D-Glucose 6-phosphate <=> UDP + alpha,alpha'-Trehalose 6-phosphate (R02737, EC 2.4.1.15). Catalysed by trehalose 6-phosphate synthase: otsA (NCTC11466_03163).
  alpha,alpha'-Trehalose 6-phosphate => D-Glucose + D-Glucose 6-phosphate. H2O + alpha,alpha'-Trehalose 6-phosphate <=> D-Glucose + D-Glucose 6-phosphate (R00837, EC 3.2.1.93). Catalysed by trehalose-6-phosphate hydrolase: treA_1 (NCTC11466_00390).
  alpha,alpha-Trehalose => alpha,alpha'-Trehalose 6-phosphate. alpha,alpha-Trehalose + Protein N(pi)-phospho-L-histidine <=> alpha,alpha'-Trehalose 6-phosphate + Protein histidine (R02780, EC 2.7.1.201). Catalysed by sugar PTS system EIIA component: crr (NCTC11466_01174); trehalose PTS system EIIBC or EIIBCA component: treB (NCTC11466_00391).
  Cellobiose => D-Glucose. Cellobiose + H2O <=> 2 D-Glucose (R00306, EC 3.2.1.21). Catalysed by beta-glucosidase: bglX (NCTC11466_03165).
  Cellobiose => 6-Phospho-beta-D-glucosyl-(1,4)-D-glucose. Protein N(pi)-phospho-L-histidine + Cellobiose <=> Protein histidine + 6-Phospho-beta-D-glucosyl-(1,4)-D-glucose (R11172, EC 2.7.1.205). Catalysed by cellobiose PTS system EIIA component: chbA_1 (NCTC11466_02889), chbA_2 (NCTC11466_04352); cellobiose PTS system EIIB component: licB_1 (NCTC11466_02476), chbB (NCTC11466_02891), licB_2 (NCTC11466_03952), gmuB_1 (NCTC11466_03987), licB_3 (NCTC11466_04214), gmuB_2 (NCTC11466_04351); cellobiose PTS system EIIC component: gmuC_1 (NCTC11466_02478), chbC_1 (NCTC11466_02890), gmuC_2 (NCTC11466_03115), lacE (NCTC11466_03951), chbC_2 (NCTC11466_03988), gmuC_3 (NCTC11466_04212).
  6-Phospho-beta-D-glucosyl-(1,4)-D-glucose => D-Glucose 6-phosphate + D-Glucose. 6-Phospho-beta-D-glucosyl-(1,4)-D-glucose + H2O <=> D-Glucose + D-Glucose 6-phosphate (R00839, EC 3.2.1.86). Catalysed by 6-phospho-beta-glucosidase: chbF_1 (NCTC11466_02477), chbF_2 (NCTC11466_02887); 6-phospho-beta-glucosidase: bglA_1 (NCTC11466_00627), gmuD_1 (NCTC11466_02598), bglH_1 (NCTC11466_03175), bglA_2 (NCTC11466_03984), gmuD_2 (NCTC11466_04213).
  Cellodextrin => Cellobiose + D-Glucose. Cellodextrin + (n-2) H2O <=> (n-2) D-Glucose + Cellobiose (R02887, EC 3.2.1.21). Catalysed by beta-glucosidase: bglX.
  Starch <=> Dextrin + Maltose (R02112, EC 3.2.1.1). Catalysed by alpha-amylase: amyS (NCTC11466_01674).
  Maltose => D-Glucose. Maltose + H2O <=> 2 D-Glucose (R00028, EC 3.2.1.20). Catalysed by alpha-glucosidase: yicI (NCTC11466_01420), tvaI (NCTC11466_03556).
  Maltose => Maltose 6'-phosphate. Protein N(pi)-phospho-L-histidine + Maltose <=> Protein histidine + Maltose 6'-phosphate (R04111, EC 2.7.1.208). Catalysed by sugar PTS system EIIA component: crr; maltose/glucose PTS system EIICB component: ptsG_1 (NCTC11466_02542).
  Maltose => D-Glucose + Amylose. Amylose + n D-Glucose <=> n Maltose (R05196, EC 2.4.1.25). Catalysed by 4-alpha-glucanotransferase: malQ.
  Maltodextrin => Maltose. Maltodextrin + H2O <=> Maltose (R11262, EC 3.2.1.1). Catalysed by alpha-amylase: amyS.
  Sucrose => D-Glucose + D-Fructose. Sucrose + H2O <=> D-Fructose + D-Glucose (R00801, EC 3.2.1.20). Catalysed by alpha-glucosidase: yicI, tvaI.
  D-Fructose => D-Fructose 6-phosphate. ATP + D-Fructose <=> ADP + D-Fructose 6-phosphate (R00760, EC 2.7.1.4). Catalysed by fructokinase: mak (NCTC11466_03563).
  UDP-glucose => Cellulose. UDP-glucose + Cellulose <=> UDP + Cellulose (R02889, EC 2.4.1.12). Catalysed by cellulose synthase (UDP-forming): bcsA (NCTC11466_04717).
  beta-D-Glucoside => D-Glucose. beta-D-Glucoside + H2O <=> D-Glucose + ROH (R03527, EC 3.2.1.21). Catalysed by beta-glucosidase: bglX.

Modules complete in this genome:
  Glycogen degradation, glycogen => glucose-6P (M00855)
  Glycogen biosynthesis, glucose-1P => glycogen/starch (M00854)
